Organism: Zhaonella formicivorans K32, genome GCF_004353525.1 (Clostridia); 11 of 18 orthologous groups of one pathway present.

- GlpA, Glycerol-3-phosphate dehydrogenase (COG0578; EC 1.1.5.3): EYS13_RS01390 (WP_227765222.1, 511 aa)
- GpsA, Glycerol-3-phosphate dehydrogenase (COG0240; EC 1.1.1.94): EYS13_RS01520 (WP_227765266.1, 227 aa), EYS13_RS04020 (WP_227766173.1, 341 aa)
- GldA, Glycerol dehydrogenase (COG0371; EC 1.1.1.6): EYS13_RS15810 (WP_227764611.1, 362 aa)
- LldD, Isopentenyl-diphosphate delta-isomerase (COG1304; EC 5.3.3.2): EYS13_RS03975 (WP_227766155.1, 352 aa)
- Dxr, 1-deoxy-D-xylulose 5-phosphate reductoisomerase (COG0743; EC 1.1.1.267): EYS13_RS05245 (WP_227766614.1, 384 aa)
- IspA, Geranylgeranyl pyrophosphate synthase (COG0142; EC 2.5.1.10): EYS13_RS03605 (WP_227766015.1, 296 aa), EYS13_RS04065 (WP_227766187.1, 244 aa), EYS13_RS04095 (WP_227766200.1, 322 aa), EYS13_RS11550 (WP_227762670.1, 323 aa)
- IspD, 2-C-methyl-D-erythritol 4-phosphate cytidylyltransferase (COG1211; EC 2.7.7.60): EYS13_RS14370 (WP_227764071.1, 236 aa)
- IspE, 4-diphosphocytidyl-2-C-methyl-D-erythritol 2-phosphate synthase (COG1947; EC 2.7.1.148): EYS13_RS14005 (WP_227763954.1, 282 aa)
- IspF, 2-C-methyl-D-erythritol 2,4-cyclodiphosphate synthase (COG0245; EC 4.6.1.12): EYS13_RS14375 (WP_227764074.1, 157 aa)
- IspG, 4-hydroxy-3-methylbut-2-enyl diphosphate synthase IspG/GcpE (COG0821; EC 1.17.7.1;EC 1.17.7.3): EYS13_RS05235 (WP_227766611.1, 351 aa)
- IspH, 4-Hydroxy-3-methylbut-2-enyl diphosphate reductase IspH (COG0761; EC 1.17.7.4): EYS13_RS03970 (WP_227766153.1, 685 aa)
Not found in this genome: DAK1 (COG2376), PksG (COG3425), HMG1 (COG1257), ERG12 (COG1577), ERG8 (COG3890), MVD1 (COG3407), Idi (COG1443)

Pathway or system: Isoprenoid biosynthesis.
